Metschnikowia aff. pulcherrima APC 1.2

Carbohydrate-active enzymes of this genome, by CAZy family (locus or protein name [GenBank protein]).
Taxonomy ID: 2163413
Lineage: cellular organisms; Eukaryota; Opisthokonta; Fungi; Dikarya; Ascomycota; saccharomyceta; Saccharomycotina; Pichiomycetes; Serinales; Metschnikowiaceae; Metschnikowia
Glycoside Hydrolases (GH) in 59 proteins; GlycosylTransferases (GT) in 68 proteins; Carbohydrate Esterases (CE) in 2 proteins; Auxiliary Activitys (AA) in 4 proteins; Carbohydrate-Binding Modules (CBM) in 9 proteins

GH3
  METSCH_A14240 (Mpul0a14240) [QBM86777.1]
  METSCH_B05690 (Mpul0b05690) [QBM87367.1]
  METSCH_C03180 (Mpul0c03180) [QBM88352.1]
  METSCH_A02010 (Mpul0a02010) [QBM85579.1]
GH5
  METSCH_A02490 (Mpul0a02490) [QBM85626.1]
  METSCH_D00570 (Mpul0d00570) [QBM88998.1]
  METSCH_B10030 (Mpul0b10030) [QBM87791.1]
  METSCH_A10580 (Mpul0a10580) [QBM86418.1]
  METSCH_A02000 (Mpul0a02000) [QBM85578.1]
  METSCH_A05630 (Mpul0a05630) [QBM85932.1]
  METSCH_A02500 [QBM85627.1]
GH13
  METSCH_F04440 (Mpul0f04440) (fragment) [QBM90856.1]
  METSCH_B11170 (Mpul0b11170) [QBM87903.1]
GH13+GH133
  METSCH_C08420 (Mpul0c08420) [QBM88861.1]
GH15
  METSCH_A07110 (Mpul0a07110) [QBM86077.1]
GH16
  METSCH_A09720 (Mpul0a09720) [QBM86335.1]
  METSCH_A00780 (Mpul0a00780) [QBM85459.1]
  METSCH_A09740 (Mpul0a09740) [QBM86337.1]
GH17
  METSCH_D06250 (Mpul0d06250) [QBM89549.1]
  METSCH_D01280 (Mpul0d01280) [QBM89068.1]
  METSCH_B08780 (Mpul0b08780) [QBM87671.1]
  METSCH_D06090 (Mpul0d06090) [QBM89533.1]
  METSCH_E04550 (Mpul0e04550) (fragment) [QBM90213.1]
GH18
  chitin exo-β-1,4-N-acetylglucobiosaminidase (MpChit35;METSCH_D06620;Mpul0d06620) [QBM89584.1]
  METSCH_D06600 (Mpul0d06600) [QBM89582.1]
  METSCH_A08700 (Mpul0a08700) [QBM86234.1]
  METSCH_D06610 (Mpul0d06610) [QBM89583.1]
GH31
  METSCH_F05020 (Mpul0f05020) [QBM90914.1]
GH37
  METSCH_A04830 (Mpul0a04830) [QBM85854.1]
GH38
  METSCH_A09640 (Mpul0a09640) [QBM86327.1]
GH47
  METSCH_C08120 (Mpul0c08120) [QBM88831.1]
  METSCH_A11190 (Mpul0a11190) [QBM86477.1]
GH63
  METSCH_A04960 (Mpul0a04960) [QBM85867.1]
GH65
  METSCH_E04540 (Mpul0e04540) [QBM90212.1]
GH72
  METSCH_C03320 (Mpul0c03320) [QBM88366.1]
  METSCH_C09260 (Mpul0c09260) (fragment) [QBM88945.1]
GH72+CBM43
  METSCH_A11650 [QBM86520.1]
  METSCH_E06510 (Mpul0e06510) [QBM90402.1]
  METSCH_B06570 (Mpul0b06570) [QBM87455.1]
GH76
  METSCH_B10830 (Mpul0b10830) [QBM87870.1]
  METSCH_D03730 (Mpul0d03730) [QBM89304.1]
  METSCH_B01800 (Mpul0b01800) [QBM86986.1]
  METSCH_A08740 (Mpul0a08740) [QBM86237.1]
GH81
  METSCH_A03880 (Mpul0a03880) [QBM85763.1]
  METSCH_F05310 (Mpul0f05310) [QBM90942.1]
  METSCH_F01280 (Mpul0f01280) [QBM90547.1]
  METSCH_F00740 (Mpul0f00740) [QBM90493.1]
GH125
  METSCH_F02710 [QBM90686.1]
GH130
  METSCH_B05330 (Mpul0b05330) [QBM87331.1]
GH132
  METSCH_E00760 (Mpul0e00760) [QBM89842.1]
  METSCH_C02290 [QBM88263.1]
  METSCH_A13820 [QBM86736.1]
GHnc
  METSCH_F05280 (Mpul0f05280) [QBM90939.1]
  METSCH_C06680 [QBM88689.1]
  METSCH_B11730 (fragment) [QBM87959.1]
GT1
  METSCH_G01020 (Mpul0g01020) [QBM91060.1]
  METSCH_D00730 (Mpul0d00730) [QBM89014.1]
  METSCH_E02860 (Mpul0e02860) [QBM90047.1]
GT2
  METSCH_C01030 (Mpul0c01030) [QBM88140.1]
  METSCH_B06360 (Mpul0b06360) [QBM87434.1]
  METSCH_B08580 (Mpul0b08580) [QBM87651.1]
  METSCH_F03920 (Mpul0f03920) [QBM90805.1]
  METSCH_C05820 (Mpul0c05820) [QBM88608.1]
GT3
  METSCH_D02500 (Mpul0d02500) [QBM89187.1]
GT4
  METSCH_A11940 (Mpul0a11940) [QBM86549.1]
  METSCH_G01270 (Mpul0g01270) [QBM91085.1]
  METSCH_A13080 (Mpul0a13080) [QBM86662.1]
GT8
  METSCH_A10010 (Mpul0a10010) [QBM86363.1]
GT15
  METSCH_B12190 (Mpul0b12190) [QBM88004.1]
  METSCH_B11310 (Mpul0b11310) [QBM87917.1]
  METSCH_A10300 (Mpul0a10300) [QBM86391.1]
  METSCH_A10320 (Mpul0a10320) [QBM86393.1]
  METSCH_D06050 (Mpul0d06050) [QBM89529.1]
  METSCH_D03190 (Mpul0d03190) [QBM89255.1]
  METSCH_A10310 (Mpul0a10310) [QBM86392.1]
GT20
  METSCH_E00850 (Mpul0e00850) [QBM89851.1]
  METSCH_B05360 (Mpul0b05360) [QBM87334.1]
  METSCH_D02150 (Mpul0d02150) [QBM89152.1]
GT21
  METSCH_C04500 (Mpul0c04500) [QBM88482.1]
GT22
  METSCH_A00960 (Mpul0a00960) [QBM85477.1]
  METSCH_A04380 (Mpul0a04380) [QBM85810.1]
  METSCH_A11130 (Mpul0a11130) [QBM86471.1]
  METSCH_C05210 (Mpul0c05210) [QBM88550.1]
GT24
  METSCH_G01450 (Mpul0g01450) (fragment) [QBM91102.1]
GT32
  METSCH_A10170 (fragment) [QBM86378.1]
  METSCH_A03370 (Mpul0a03370) [QBM85712.1]
  METSCH_B08500 (Mpul0b08500) [QBM87643.1]
  METSCH_B06090 (Mpul0b06090) [QBM87407.1]
GT33
  METSCH_C01690 (Mpul0c01690) [QBM88204.1]
GT34
  METSCH_B06520 (Mpul0b06520) [QBM87450.1]
  METSCH_A13450 (Mpul0a13450) [QBM86699.1]
GT35
  METSCH_B09780 (Mpul0b09780) [QBM87766.1]
GT39
  METSCH_F04160 (Mpul0f04160) [QBM90828.1]
  METSCH_G00990 (Mpul0g00990) [QBM91057.1]
  METSCH_D04020 (Mpul0d04020) [QBM89332.1]
  METSCH_A07970 (Mpul0a07970) [QBM86161.1]
  METSCH_C01820 (Mpul0c01820) [QBM88217.1]
GT48
  METSCH_B06510 (Mpul0b06510) [QBM87449.1]
  METSCH_D02450 (Mpul0d02450) [QBM89182.1]
GT50
  METSCH_E04270 (Mpul0e04270) [QBM90186.1]
GT57
  METSCH_E06700 (Mpul0e06700) [QBM90421.1]
  METSCH_D01270 (Mpul0d01270) [QBM89067.1]
GT58
  METSCH_B07800 (Mpul0b07800) [QBM87573.1]
GT59
  METSCH_A11770 (Mpul0a11770) [QBM86532.1]
GT62
  METSCH_E03070 (Mpul0e03070) [QBM90068.1]
  METSCH_C05550 (Mpul0c05550) [QBM88584.1]
  METSCH_G01370 (Mpul0g01370) [QBM91094.1]
  METSCH_D01390 (Mpul0d01390) [QBM89078.1]
GT66
  METSCH_C05730 (Mpul0c05730) [QBM88600.1]
GT71
  METSCH_C08670 (Mpul0c08670) [QBM88886.1]
  METSCH_B05650 (Mpul0b05650) [QBM87363.1]
  METSCH_C02180 (Mpul0c02180) [QBM88252.1]
  METSCH_B10770 (Mpul0b10770) [QBM87864.1]
  METSCH_B02440 (Mpul0b02440) [QBM87048.1]
  METSCH_A00120 (Mpul0a00120) [QBM85395.1]
  METSCH_G01170 (Mpul0g01170) [QBM91075.1]
  METSCH_B06370 (Mpul0b06370) [QBM87435.1]
  METSCH_B12300 (Mpul0b12300) [QBM88014.1]
GT76
  METSCH_G00790 (Mpul0g00790) [QBM91037.1]
GT91
  METSCH_E06050 (Mpul0e06050) [QBM90356.1]
  METSCH_B06930 (Mpul0b06930) [QBM87490.1]
  METSCH_E06030 (Mpul0e06030) [QBM90354.1]
  METSCH_A05790 (Mpul0a05790) [QBM85948.1]
CE4
  METSCH_G01800 (Mpul0g01800) [QBM91137.1]
CE9
  METSCH_B10690 (Mpul0b10690) [QBM87856.1]
AA1
  METSCH_E02170 (Mpul0e02170) [QBM89980.1]
  METSCH_D08140 (Mpul0d08140) [QBM89732.1]
AA6
  METSCH_G01780 (Mpul0g01780) [QBM91135.1]
  METSCH_G01790 (Mpul0g01790) [QBM91136.1]
CBM18+GH16
  METSCH_A10220 (Mpul0a10220) [QBM86383.1]
  METSCH_A10230 (Mpul0a10230) [QBM86384.1]
CBM21
  METSCH_A08490 (Mpul0a08490) [QBM86213.1]
  METSCH_F00240 (Mpul0f00240) [QBM90443.1]
CBM48
  METSCH_B11370 (Mpul0b11370) [QBM87923.1]
CBM48+GH13
  METSCH_C00180 (Mpul0c00180) [QBM88055.1]